Organism: Utricularia gibba
Source: MapMan bin assignment (PLAZA 5.0)

Component CAP-C/SMC4 (1):
unitig_899.g15524

Component CAP-E2/SMC2 (1):
unitig_37.g11929

MapMan bin: Cell cycle organisation > mitosis and meiosis > chromatin condensation > condensin I/II complex
Identifier: 13.3.1.1
Parent bin: Cell cycle organisation > mitosis and meiosis > chromatin condensation
Child terms with annotated genes: Cell cycle organisation > mitosis and meiosis > chromatin condensation > condensin I/II complex > component CAP-C/SMC4 (1); Cell cycle organisation > mitosis and meiosis > chromatin condensation > condensin I/II complex > component CAP-E2/SMC2 (1)
